Organism: Brassica napus
Source: MapMan bin assignment (PLAZA 5.0)

Genes assigned to this bin (1):
- A08p08160

MapMan bin: DNA damage response > homologous recombination repair (HR) > Smc5-Smc6 complex > NSE1-NSE3-NSE4 subcomplex > component NSE3
Identifier: 14.3.6.2.3
Parent bin: DNA damage response > homologous recombination repair (HR) > Smc5-Smc6 complex > NSE1-NSE3-NSE4 subcomplex
